Steroid hormone biosynthesis - Carassius gibelio (silver crucian carp)
KEGG pathway cgib00140
Organism: Carassius gibelio (silver crucian carp) (Eukaryotes > Animals > Fishes > Cypriniformes)
Genes are placed on KEGG's reference pathway by orthology. The organism may not use every step.
Class: Metabolism > Lipid metabolism

Steroid hormones derived from cholesterol are a class of biologically active compounds in vertebrates. The cholesterol side-chain cleavage enzyme CYP11A1 catalyzes conversion of cholesterol, a C27 compound, to the first C21 steroid, pregnenolone, which is converted by a bifunctional enzyme complex to the gestagen hormone, progesterone. Pregnenolone and progesterone are the starting materials for the three groups of steroids: C21 steroids of glucocorticoids and mineralocorticoids, C19 steroids of androgens, and C18 steroids of estrogens. (i) Progesterone is converted by hydroxylations at carbons 21 and 11 to corticosterone, which is further modified by hydroxylation and oxydoreduction at carbon 18 to yield aldosterone, a mineralcorticoid. Cortisol, the main glucocorticoid, is formed from 17alpha-hydroxyprogesterone with 11-deoxycortisol as an intermediate. (ii) Male hormone testosterone is formed from pregnenolone by two pathways, delta5 pathway via dehydroepiandrosterone and delta4 pathway via androstenedione. The enzyme CYP17A1 is responsible for the 17,20 lyase and 17alpha-hydroxylase activities in respective pathways. (iii) Female hormones estrone and estradiol are formed from testosterone and 4-androstene-3,17-dione by oxidative removal of the C19 methyl group and subsequent aromatization of ring A. In addition to these three groups, recent studies show that there is another group, termed neurosteroids, synthesized in the brain rather than the peripheral endocrine gland.

## Steroid hormone biosynthesis, cholesterol => pregnenolone => progesterone (module M00107, complete in this genome)
Step 1: Cholesterol => 20alpha-Hydroxycholesterol. Cholesterol + Oxygen + 2 H+ + 2 Reduced adrenal ferredoxin <=> 20alpha-Hydroxycholesterol + H2O + 2 Oxidized adrenal ferredoxin (R01454, EC 1.14.15.6). Catalysed by cholesterol monooxygenase (side-chain-cleaving): 127947488, 128014634.
Step 2: 20alpha-Hydroxycholesterol => 20alpha,22beta-Dihydroxycholesterol. 20alpha-Hydroxycholesterol + Oxygen + 2 Reduced adrenal ferredoxin + 2 H+ <=> 20alpha,22beta-Dihydroxycholesterol + H2O + 2 Oxidized adrenal ferredoxin (R04854, EC 1.14.15.6). Catalysed by cholesterol monooxygenase (side-chain-cleaving): 127947488, 128014634.
Step 3: From the substrate of step 1: Cholesterol => 22(R)-Hydroxycholesterol. Cholesterol + Oxygen + 2 Reduced adrenal ferredoxin + 2 H+ <=> 22(R)-Hydroxycholesterol + H2O + 2 Oxidized adrenal ferredoxin (R02723, EC 1.14.15.6). Catalysed by cholesterol monooxygenase (side-chain-cleaving): 127947488, 128014634.
Step 4: 22(R)-Hydroxycholesterol => 20alpha,22beta-Dihydroxycholesterol. 22(R)-Hydroxycholesterol + Oxygen + 2 Reduced adrenal ferredoxin + 2 H+ <=> 20alpha,22beta-Dihydroxycholesterol + H2O + 2 Oxidized adrenal ferredoxin (R04855, EC 1.14.15.6). Catalysed by cholesterol monooxygenase (side-chain-cleaving): 127947488, 128014634.
Step 5: 20alpha,22beta-Dihydroxycholesterol => Pregnenolone. 20alpha,22beta-Dihydroxycholesterol + Oxygen + 2 Reduced adrenal ferredoxin + 2 H+ <=> 4-Methylpentanal + Pregnenolone + 2 H2O + 2 Oxidized adrenal ferredoxin (R03933, EC 1.14.15.6). Catalysed by cholesterol monooxygenase (side-chain-cleaving): 127947488, 128014634.
Step 6: Pregnenolone <=> Progesterone. Pregnenolone + NAD+ <=> Progesterone + NADH + H+ (R02216, EC 1.1.1.145, 5.3.3.1). Catalysed by 3beta-hydroxy-Delta5-steroid dehydrogenase / steroid Delta-isomerase: 127965123, 128019700.

## C19/C18-Steroid hormone biosynthesis, pregnenolone => androstenedione => estrone (module M00110, complete in this genome)
Step 1: Pregnenolone => 17alpha-Hydroxypregnenolone. Pregnenolone + [Reduced NADPH---hemoprotein reductase] + Oxygen <=> 17alpha-Hydroxypregnenolone + [Oxidized NADPH---hemoprotein reductase] + H2O (R03783, EC 1.14.14.19). Catalysed by steroid 17alpha-monooxygenase / 17alpha-hydroxyprogesterone deacetylase: cyp17a1 (127970183), 128012018.
Step 2: 17alpha-Hydroxypregnenolone => Dehydroepiandrosterone. 17alpha-Hydroxypregnenolone + [Reduced NADPH---hemoprotein reductase] + Oxygen <=> Dehydroepiandrosterone + Acetate + [Oxidized NADPH---hemoprotein reductase] + H2O (R08517, EC 1.14.14.32). Catalysed by steroid 17alpha-monooxygenase / 17alpha-hydroxyprogesterone deacetylase: cyp17a1, 128012018.
Step 3: Dehydroepiandrosterone => Androstenedione. Dehydroepiandrosterone + NAD+ <=> Androstenedione + NADH + H+ (R01837, EC 1.1.1.145, 5.3.3.1). Catalysed by 3beta-hydroxy-Delta5-steroid dehydrogenase / steroid Delta-isomerase: 127965123, 128019700.
Step 4: Androstenedione => 19-Hydroxyandrost-4-ene-3,17-dione. Androstenedione + [Reduced NADPH---hemoprotein reductase] + Oxygen <=> 19-Hydroxyandrost-4-ene-3,17-dione + [Oxidized NADPH---hemoprotein reductase] + H2O (R01840, EC 1.14.14.14). Catalysed by aromatase: 127934323, cyp19a1a (127977536), cyp19a1b (128014519).
Step 5: 19-Hydroxyandrost-4-ene-3,17-dione => 19-Oxoandrost-4-ene-3,17-dione. 19-Hydroxyandrost-4-ene-3,17-dione + [Reduced NADPH---hemoprotein reductase] + Oxygen <=> 19-Oxoandrost-4-ene-3,17-dione + [Oxidized NADPH---hemoprotein reductase] + 2 H2O (R04759, EC 1.14.14.14). Catalysed by aromatase: 127934323, cyp19a1a, cyp19a1b.
Step 6: 19-Oxoandrost-4-ene-3,17-dione => Estrone. 19-Oxoandrost-4-ene-3,17-dione + Oxygen + [Reduced NADPH---hemoprotein reductase] <=> Estrone + Formate + [Oxidized NADPH---hemoprotein reductase] + H2O (R02351, EC 1.14.14.14). Catalysed by aromatase: 127934323, cyp19a1a, cyp19a1b.

## C19-Steroid hormone biosynthesis, pregnenolone => testosterone => dihydrotestosterone (module M00976, complete in this genome)
Step 1: Pregnenolone => 17alpha-Hydroxypregnenolone. Reaction R03783 (cyp17a1, 128012018), as in step 1 of module M00110.
Step 2: 17alpha-Hydroxypregnenolone => Dehydroepiandrosterone. Reaction R08517 (cyp17a1, 128012018), as in step 2 of module M00110.
Step 3: Dehydroepiandrosterone => Androstenedione. Reaction R01837 (127965123, 128019700), as in step 3 of module M00110.
Step 4: Androstenedione <=> Testosterone. Testosterone + NAD+ <=> Androstenedione + NADH + H+ (R01836, EC 1.1.1.239). Catalysed by 17beta-estradiol 17-dehydrogenase / 3alpha(17beta)-hydroxysteroid dehydrogenase (NAD+): 127947142, 128014370; 17beta-estradiol 17-dehydrogenase / 3alpha(17beta)-hydroxysteroid dehydrogenase (NAD+) / 3-oxoacyl-[acyl-carrier protein] reductase alpha subunit: hsd17b8 (127935752). Alternatively: Testosterone + NADP+ <=> Androstenedione + NADPH + H+ (R01838, EC 1.1.1.64). Catalysed by testosterone 17beta-dehydrogenase (NADP+): hsd17b3 (127962988), 128018539.
Step 5: Testosterone => Dihydrotestosterone. Dihydrotestosterone + NADP+ <=> Testosterone + NADPH + H+ (R02497, EC 1.3.1.22). Catalysed by 3-oxo-5-alpha-steroid 4-dehydrogenase 1: 127935090, 127978765; 3-oxo-5-alpha-steroid 4-dehydrogenase 2: srd5a2b (127970773), srd5a2a (127949024), 128020888, 128026786; 3-oxo-5-alpha-steroid 4-dehydrogenase 3 / polyprenol reductase: 127984218, 127938786.

## C21-Steroid hormone biosynthesis, progesterone => cortisol/cortisone (module M00109, complete in this genome)
Step 1: Progesterone => 17alpha-Hydroxyprogesterone. Progesterone + [Reduced NADPH---hemoprotein reductase] + Oxygen <=> 17alpha-Hydroxyprogesterone + [Oxidized NADPH---hemoprotein reductase] + H2O (R02211, EC 1.14.14.19). Catalysed by steroid 17alpha-monooxygenase / 17alpha-hydroxyprogesterone deacetylase: cyp17a1, 128012018.
Step 2: 17alpha-Hydroxyprogesterone => 11-Deoxycortisol. 17alpha-Hydroxyprogesterone + [Reduced NADPH---hemoprotein reductase] + Oxygen <=> 11-Deoxycortisol + [Oxidized NADPH---hemoprotein reductase] + H2O (R03326, EC 1.14.14.16). Catalysed by steroid 21-monooxygenase: cyp21a2 (127974821), 128030216.
Step 3: 11-Deoxycortisol => Cortisol. 11-Deoxycortisol + 2 Reduced ferredoxin + Oxygen + 2 H+ <=> Cortisol + 2 Oxidized ferredoxin + H2O (R02843, EC 1.14.15.4). Catalysed by steroid 11beta-monooxygenase: 128030261.
Step 4: Cortisol => Cortisone. Cortisol + NAD+ <=> Cortisone + NADH + H+ (R02834, EC 1.1.1.-). Catalysed by corticosteroid 11-beta-dehydrogenase isozyme 2: hsd11b2 (127961969), 128016872. Alternatively: Cortisol + NADP+ <=> Cortisone + NADPH + H+ (R02836, EC 1.1.1.146). Catalysed by corticosteroid 11-beta-dehydrogenase isozyme 1: 127943212, hsd11b1lb (127937837), hsd11b1la (127987847).

## C19-Steroid hormone biosynthesis (androgen backdoor pathway), pregnenolone => androsterone => dihydrotestosterone (module M00977, partly present)
Step 1: Pregnenolone => 17alpha-Hydroxypregnenolone. Reaction R03783 (cyp17a1, 128012018), as in step 1 of module M00110.
Step 2: 17alpha-Hydroxypregnenolone <=> 17alpha-Hydroxyprogesterone. 17alpha-Hydroxypregnenolone + NAD+ <=> 17alpha-Hydroxyprogesterone + NADH + H+ (R03327, EC 1.1.1.145, 5.3.3.1). Catalysed by 3beta-hydroxy-Delta5-steroid dehydrogenase / steroid Delta-isomerase: 127965123, 128019700.
Step 3: 17alpha-Hydroxyprogesterone => 5alpha-Pregnan-17alpha-ol-3,20-dione. 5alpha-Pregnan-17alpha-ol-3,20-dione + NADP+ <=> 17alpha-Hydroxyprogesterone + NADPH + H+ (R13215, EC 1.3.1.22). Catalysed by 3-oxo-5-alpha-steroid 4-dehydrogenase 1: 127935090, 127978765.
Step 4: 5alpha-Pregnan-17alpha-ol-3,20-dione => 5alpha-Pregnane-3alpha,17alpha-diol-20-one. Reaction R13216 or R13217. No gene is listed for this step.
Step 5: 5alpha-Pregnane-3alpha,17alpha-diol-20-one => Androsterone. 5alpha-Pregnane-3alpha,17alpha-diol-20-one + [Reduced NADPH---hemoprotein reductase] + Oxygen <=> Androsterone + Acetate + [Oxidized NADPH---hemoprotein reductase] + H2O (R13218, EC 1.14.14.32). Catalysed by steroid 17alpha-monooxygenase / 17alpha-hydroxyprogesterone deacetylase: cyp17a1, 128012018.
Step 6: Androsterone => Androstan-3alpha,17beta-diol. Androsterone + NADPH + H+ <=> Androstan-3alpha,17beta-diol + NADP+ (R13219, EC 1.1.1.64). Catalysed by testosterone 17beta-dehydrogenase (NADP+): hsd17b3, 128018539.
Step 7: Androstan-3alpha,17beta-diol => Dihydrotestosterone. Reaction R04330 or R08963. No gene is listed for this step.

## C21-Steroid hormone biosynthesis, progesterone => corticosterone/aldosterone (module M00108, partly present)
Step 1: Progesterone => 11-Deoxycorticosterone. Progesterone + [Reduced NADPH---hemoprotein reductase] + Oxygen <=> 11-Deoxycorticosterone + [Oxidized NADPH---hemoprotein reductase] + H2O (R02213, EC 1.14.14.16). Catalysed by steroid 21-monooxygenase: cyp21a2, 128030216.
Step 2: 11-Deoxycorticosterone => Corticosterone. 11-Deoxycorticosterone + 2 Reduced ferredoxin + Oxygen + 2 H+ <=> Corticosterone + 2 Oxidized ferredoxin + H2O (R03851, EC 1.14.15.4). Catalysed by steroid 11beta-monooxygenase: 128030261.
Step 3: Corticosterone => 18-Hydroxycorticosterone. Reaction R03262. No gene is listed for this step.
Step 4: 18-Hydroxycorticosterone => Aldosterone. Reaction R03263. No gene is listed for this step.

## Further reactions
Pregnenolone => 21-Hydroxypregnenolone. Pregnenolone + [Reduced NADPH---hemoprotein reductase] + Oxygen <=> 21-Hydroxypregnenolone + [Oxidized NADPH---hemoprotein reductase] + H2O (R03784, EC 1.14.14.16). Catalysed by steroid 21-monooxygenase: cyp21a2, 128030216.
21-Hydroxypregnenolone => 11-Deoxycorticosterone. 21-Hydroxypregnenolone + NAD+ <=> 11-Deoxycorticosterone + NADH + H+ (R04163, EC 1.1.1.145, 5.3.3.1). Catalysed by 3beta-hydroxy-Delta5-steroid dehydrogenase / steroid Delta-isomerase: 127965123, 128019700.
11-Deoxycorticosterone => 5alpha-Dihydrodeoxycorticosterone. 11-Deoxycorticosterone + NADPH + H+ <=> 5alpha-Dihydrodeoxycorticosterone + NADP+ (R08954, EC 1.3.1.22). Catalysed by 3-oxo-5-alpha-steroid 4-dehydrogenase 1: 127935090, 127978765; 3-oxo-5-alpha-steroid 4-dehydrogenase 2: srd5a2b, srd5a2a, 128020888, 128026786; 3-oxo-5-alpha-steroid 4-dehydrogenase 3 / polyprenol reductase: 127984218, 127938786.
Pregnenolone => 3beta-Hydroxypregn-5-en-20-one sulfate. Pregnenolone + Sulfate <=> 3beta-Hydroxypregn-5-en-20-one sulfate + H2O (R08942, EC 3.1.6.2). Catalysed by steryl-sulfatase: sts (127948861).
Pregnenolone => 7alpha-Hydroxypregnenolone. Pregnenolone + NADPH + H+ + Oxygen <=> 7alpha-Hydroxypregnenolone + NADP+ + H2O (R08943, EC 1.14.14.29). Catalysed by 25/26-hydroxycholesterol 7alpha-hydroxylase: 127934243, 127950509.
Pregnenolone => 3beta-Hydroxypregn-5-en-20-one sulfate. Pregnenolone + 3'-Phosphoadenylyl sulfate <=> 3beta-Hydroxypregn-5-en-20-one sulfate + Adenosine 3',5'-bisphosphate (R08978, EC 2.8.2.2). Catalysed by alcohol sulfotransferase: sult2st3 (127974651), 127969043, 128031017, 128025731, 128025744.
17alpha-Hydroxypregnenolone => 17alpha,21-Dihydroxypregnenolone. 17alpha-Hydroxypregnenolone + [Reduced NADPH---hemoprotein reductase] + Oxygen <=> 17alpha,21-Dihydroxypregnenolone + [Oxidized NADPH---hemoprotein reductase] + H2O (R04675, EC 1.14.14.16). Catalysed by steroid 21-monooxygenase: cyp21a2, 128030216.
17alpha,21-Dihydroxypregnenolone => 11-Deoxycortisol. 11-Deoxycortisol + H+ + NADH <=> 17alpha,21-Dihydroxypregnenolone + NAD+ (R04849, EC 1.1.1.145, 5.3.3.1). Catalysed by 3beta-hydroxy-Delta5-steroid dehydrogenase / steroid Delta-isomerase: 127965123, 128019700.
17alpha,21-Dihydroxypregnenolone => 11beta,17alpha,21-Trihydroxypregnenolone. 17alpha,21-Dihydroxypregnenolone + 2 Reduced ferredoxin + Oxygen + 2 H+ <=> 11beta,17alpha,21-Trihydroxypregnenolone + 2 Oxidized ferredoxin + H2O (R04850, EC 1.14.15.4). Catalysed by steroid 11beta-monooxygenase: 128030261.
11beta,17alpha,21-Trihydroxypregnenolone => Cortisol. Cortisol + H+ + NADH <=> 11beta,17alpha,21-Trihydroxypregnenolone + NAD+ (R02840, EC 1.1.1.145, 5.3.3.1). Catalysed by 3beta-hydroxy-Delta5-steroid dehydrogenase / steroid Delta-isomerase: 127965123, 128019700.
11beta-Hydroxyandrost-4-ene-3,17-dione => Adrenosterone. 11beta-Hydroxyandrost-4-ene-3,17-dione + NADP+ <=> Adrenosterone + NADPH + H+ (R04758, EC 1.1.1.146). Catalysed by corticosteroid 11-beta-dehydrogenase isozyme 1: 127943212, hsd11b1lb, hsd11b1la.
11beta-Hydroxyandrost-4-ene-3,17-dione => 11beta,17beta-Dihydroxy-4-androsten-3-one. 11beta,17beta-Dihydroxy-4-androsten-3-one + NAD+ <=> 11beta-Hydroxyandrost-4-ene-3,17-dione + NADH + H+ (R08945, EC 1.1.1.62). Catalysed by 17beta-estradiol 17-dehydrogenase: hsd17b1 (127952383); 17beta-estradiol 17-dehydrogenase / very-long-chain 3-oxoacyl-CoA reductase: 127962458, hsd20b2 (127957358), 127947266, 128013701, 128017774, 128003818; 17beta-estradiol 17-dehydrogenase / 3alpha(17beta)-hydroxysteroid dehydrogenase (NAD+): 127947142, 128014370; 17beta-estradiol 17-dehydrogenase / 3alpha(17beta)-hydroxysteroid dehydrogenase (NAD+) / 3-oxoacyl-[acyl-carrier protein] reductase alpha subunit: hsd17b8; 17beta-estradiol 17-dehydrogenase / 3beta-hydroxysteroid 3-dehydrogenase: hsd17b7 (127960108).
11beta-Hydroxyandrost-4-ene-3,17-dione => 11beta,17beta-Dihydroxy-4-androsten-3-one. 11beta,17beta-Dihydroxy-4-androsten-3-one + NADP+ <=> 11beta-Hydroxyandrost-4-ene-3,17-dione + NADPH + H+ (R08980, EC 1.1.1.62). Catalysed by 17beta-estradiol 17-dehydrogenase: hsd17b1; 17beta-estradiol 17-dehydrogenase / very-long-chain 3-oxoacyl-CoA reductase: 127962458, hsd20b2, 127947266, 128013701, 128017774, 128003818; 17beta-estradiol 17-dehydrogenase / 3alpha(17beta)-hydroxysteroid dehydrogenase (NAD+): 127947142, 128014370; 17beta-estradiol 17-dehydrogenase / 3alpha(17beta)-hydroxysteroid dehydrogenase (NAD+) / 3-oxoacyl-[acyl-carrier protein] reductase alpha subunit: hsd17b8; 17beta-estradiol 17-dehydrogenase / 3beta-hydroxysteroid 3-dehydrogenase: hsd17b7.
17alpha-Hydroxyprogesterone => 21-Deoxycortisol. 17alpha-Hydroxyprogesterone + 2 Reduced ferredoxin + Oxygen + 2 H+ <=> 21-Deoxycortisol + 2 Oxidized ferredoxin + H2O (R03329, EC 1.14.15.4). Catalysed by steroid 11beta-monooxygenase: 128030261.
21-Deoxycortisol => Cortisol. 21-Deoxycortisol + [Reduced NADPH---hemoprotein reductase] + Oxygen <=> Cortisol + [Oxidized NADPH---hemoprotein reductase] + H2O (R02838, EC 1.14.14.16). Catalysed by steroid 21-monooxygenase: cyp21a2, 128030216.
21-Deoxycortisol => 11beta-Hydroxyandrost-4-ene-3,17-dione. 21-Deoxycortisol + [Reduced NADPH---hemoprotein reductase] + Oxygen <=> 11beta-Hydroxyandrost-4-ene-3,17-dione + Acetate + [Oxidized NADPH---hemoprotein reductase] + H2O (R13460, EC 1.14.14.32). Catalysed by steroid 17alpha-monooxygenase / 17alpha-hydroxyprogesterone deacetylase: cyp17a1, 128012018.
17alpha-Hydroxyprogesterone => Androstenedione. 17alpha-Hydroxyprogesterone + [Reduced NADPH---hemoprotein reductase] + Oxygen <=> Androstenedione + Acetate + [Oxidized NADPH---hemoprotein reductase] + H2O (R08518, EC 1.14.14.32). Catalysed by steroid 17alpha-monooxygenase / 17alpha-hydroxyprogesterone deacetylase: cyp17a1, 128012018.
Etiocholanolone => Etiocholan-3alpha-ol-17-one 3-glucuronide. Etiocholanolone + UDP-glucuronate <=> Etiocholan-3alpha-ol-17-one 3-glucuronide + UDP (R04352, EC 2.4.1.17). Catalysed by glucuronosyltransferase: ugt5e1 (127963576), 127983785, 127965067, 127945932, ugt5f1 (127934383), 127946746, ugt5d1 (127966413), ugt2b6 (127957849), 127948591, 127948593, 127958781, 127968247, 127968249, 127961342, ugt5g2 (128021231), 128014293, 128014294, 128014523, 128022217, ugt5g1 (128017171), 127990013, 127990069, 127990085, 128018871, 128019681.
Androstenedione => 11beta-Hydroxyandrost-4-ene-3,17-dione. 2 Reduced adrenal ferredoxin + Androstenedione + Oxygen + 2 H+ <=> 11beta-Hydroxyandrost-4-ene-3,17-dione + 2 Oxidized adrenal ferredoxin + H2O (R02725, EC 1.14.15.4). Catalysed by steroid 11beta-monooxygenase: 128030261.
Androstenedione => 5alpha-Androstane-3,17-dione. 5alpha-Androstane-3,17-dione + NADP+ <=> Androstenedione + NADPH + H+ (R10242, EC 1.3.1.22). Catalysed by 3-oxo-5-alpha-steroid 4-dehydrogenase 1: 127935090, 127978765; 3-oxo-5-alpha-steroid 4-dehydrogenase 2: srd5a2b, srd5a2a, 128020888, 128026786; 3-oxo-5-alpha-steroid 4-dehydrogenase 3 / polyprenol reductase: 127984218, 127938786.
Androsterone => Androsterone glucuronide. Androsterone + UDP-glucuronate <=> Androsterone glucuronide + UDP (R02478, EC 2.4.1.17). Catalysed by glucuronosyltransferase: ugt5e1, 127983785, 127965067, 127945932, ugt5f1, 127946746, ugt5d1, ugt2b6, 127948591, 127948593, 127958781, 127968247, 127968249, 127961342, ugt5g2, 128014293, 128014294, 128014523, 128022217, ugt5g1, 127990013, 127990069, 127990085, 128018871, 128019681.
5alpha-Androstane-3,17-dione => Dihydrotestosterone. 5alpha-Androstane-3,17-dione + NADPH + H+ <=> Dihydrotestosterone + NADP+ (R13220, EC 1.1.1.64). Catalysed by testosterone 17beta-dehydrogenase (NADP+): hsd17b3, 128018539.
Cholesterol => Cholesterol sulfate. Cholesterol + Sulfate <=> Cholesterol sulfate + H2O (R08941, EC 3.1.6.2). Catalysed by steryl-sulfatase: sts.
Cholesterol => Cholesterol sulfate. Cholesterol + 3'-Phosphoadenylyl sulfate <=> Cholesterol sulfate + Adenosine 3',5'-bisphosphate (R08977, EC 2.8.2.2). Catalysed by alcohol sulfotransferase: sult2st3, 127969043, 128031017, 128025731, 128025744.
20alpha-Hydroxycholesterol => 17alpha,20alpha-Dihydroxycholesterol. 20alpha-Hydroxycholesterol + [Reduced NADPH---hemoprotein reductase] + Oxygen <=> 17alpha,20alpha-Dihydroxycholesterol + [Oxidized NADPH---hemoprotein reductase] + H2O (R04853, EC 1.14.14.19). Catalysed by steroid 17alpha-monooxygenase / 17alpha-hydroxyprogesterone deacetylase: cyp17a1, 128012018.
17alpha,20alpha-Dihydroxycholesterol => 4-Methylpentanal + 17alpha-Hydroxypregnenolone. 17alpha,20alpha-Dihydroxycholesterol + 2 Oxygen + 4 H+ + 4 Reduced adrenal ferredoxin <=> 17alpha-Hydroxypregnenolone + 4-Methylpentanal + 3 H2O + 4 Oxidized adrenal ferredoxin (R04676, EC 1.14.15.6). Catalysed by cholesterol monooxygenase (side-chain-cleaving): 127947488, 128014634.
Progesterone => 5alpha-Pregnane-3,20-dione. 5alpha-Pregnane-3,20-dione + NADP+ <=> Progesterone + NADPH + H+ (R02208, EC 1.3.1.22). Catalysed by 3-oxo-5-alpha-steroid 4-dehydrogenase 1: 127935090, 127978765; 3-oxo-5-alpha-steroid 4-dehydrogenase 2: srd5a2b, srd5a2a, 128020888, 128026786; 3-oxo-5-alpha-steroid 4-dehydrogenase 3 / polyprenol reductase: 127984218, 127938786.
Allopregnanolone => 5alpha-Pregnane-3alpha,17alpha-diol-20-one. Allopregnanolone + [Reduced NADPH---hemoprotein reductase] + Oxygen <=> 5alpha-Pregnane-3alpha,17alpha-diol-20-one + [Oxidized NADPH---hemoprotein reductase] + H2O (R13213, EC 1.14.14.19). Catalysed by steroid 17alpha-monooxygenase / 17alpha-hydroxyprogesterone deacetylase: cyp17a1, 128012018.
5alpha-Pregnane-3,20-dione => 5alpha-Pregnan-17alpha-ol-3,20-dione. 5alpha-Pregnane-3,20-dione + [Reduced NADPH---hemoprotein reductase] + Oxygen <=> 5alpha-Pregnan-17alpha-ol-3,20-dione + [Oxidized NADPH---hemoprotein reductase] + H2O (R13212, EC 1.14.14.19). Catalysed by steroid 17alpha-monooxygenase / 17alpha-hydroxyprogesterone deacetylase: cyp17a1, 128012018.
Progesterone => 11beta-Hydroxyprogesterone. Progesterone + 2 Reduced ferredoxin + Oxygen + 2 H+ <=> 11beta-Hydroxyprogesterone + 2 Oxidized ferredoxin + H2O (R02218, EC 1.14.15.4). Catalysed by steroid 11beta-monooxygenase: 128030261.
11beta-Hydroxyprogesterone => Corticosterone. 11beta-Hydroxyprogesterone + [Reduced NADPH---hemoprotein reductase] + Oxygen <=> Corticosterone + [Oxidized NADPH---hemoprotein reductase] + H2O (R03849, EC 1.14.14.16). Catalysed by steroid 21-monooxygenase: cyp21a2, 128030216.
Corticosterone => 11-Dehydrocorticosterone. Corticosterone + NAD+ <=> 11-Dehydrocorticosterone + NADH + H+ (R03847, EC 1.1.1.-). Catalysed by corticosteroid 11-beta-dehydrogenase isozyme 2: hsd11b2, 128016872.
Corticosterone => 11-Dehydrocorticosterone. Corticosterone + NADP+ <=> 11-Dehydrocorticosterone + NADPH + H+ (R03848, EC 1.1.1.146). Catalysed by corticosteroid 11-beta-dehydrogenase isozyme 1: 127943212, hsd11b1lb, hsd11b1la.
11beta-Hydroxyprogesterone => 21-Deoxycortisol. 21-Deoxycortisol + [Oxidized NADPH---hemoprotein reductase] + H2O <=> 11beta-Hydroxyprogesterone + [Reduced NADPH---hemoprotein reductase] + Oxygen (R04852, EC 1.14.14.19). Catalysed by steroid 17alpha-monooxygenase / 17alpha-hydroxyprogesterone deacetylase: cyp17a1, 128012018.
Dehydroepiandrosterone => Dehydroepiandrosterone sulfate. 3'-Phosphoadenylyl sulfate + Dehydroepiandrosterone <=> Adenosine 3',5'-bisphosphate + Dehydroepiandrosterone sulfate (R03405, EC 2.8.2.2). Catalysed by alcohol sulfotransferase: sult2st3, 127969043, 128031017, 128025731, 128025744.
Dehydroepiandrosterone sulfate => Dehydroepiandrosterone. Dehydroepiandrosterone sulfate + H2O <=> Dehydroepiandrosterone + Sulfate (R03404, EC 3.1.6.2). Catalysed by steryl-sulfatase: sts.
Androstenediol => Testosterone. Testosterone + H+ + NADH <=> Androstenediol + NAD+ (R02499, EC 1.1.1.145, 5.3.3.1). Catalysed by 3beta-hydroxy-Delta5-steroid dehydrogenase / steroid Delta-isomerase: 127965123, 128019700.
Testosterone => 19-Hydroxytestosterone. Testosterone + [Reduced NADPH---hemoprotein reductase] + Oxygen <=> 19-Hydroxytestosterone + [Oxidized NADPH---hemoprotein reductase] + H2O (R02501, EC 1.14.14.14). Catalysed by aromatase: 127934323, cyp19a1a, cyp19a1b.
19-Hydroxytestosterone => 19-Oxotestosterone. 19-Hydroxytestosterone + [Reduced NADPH---hemoprotein reductase] + Oxygen <=> 19-Oxotestosterone + [Oxidized NADPH---hemoprotein reductase] + 2 H2O (R04761, EC 1.14.14.14). Catalysed by aromatase: 127934323, cyp19a1a, cyp19a1b.
19-Oxotestosterone => Estradiol-17beta. 19-Oxotestosterone + Oxygen + [Reduced NADPH---hemoprotein reductase] <=> Estradiol-17beta + Formate + [Oxidized NADPH---hemoprotein reductase] + H2O (R03087, EC 1.14.14.14). Catalysed by aromatase: 127934323, cyp19a1a, cyp19a1b.
Estradiol-17beta <=> Estrone. Estradiol-17beta + NAD+ <=> Estrone + NADH + H+ (R02352, EC 1.1.1.62). Catalysed by 17beta-estradiol 17-dehydrogenase: hsd17b1; 17beta-estradiol 17-dehydrogenase / very-long-chain 3-oxoacyl-CoA reductase: 127962458, hsd20b2, 127947266, 128013701, 128017774, 128003818; 17beta-estradiol 17-dehydrogenase / 3alpha(17beta)-hydroxysteroid dehydrogenase (NAD+): 127947142, 128014370; 17beta-estradiol 17-dehydrogenase / 3alpha(17beta)-hydroxysteroid dehydrogenase (NAD+) / 3-oxoacyl-[acyl-carrier protein] reductase alpha subunit: hsd17b8; 17beta-estradiol 17-dehydrogenase / 3beta-hydroxysteroid 3-dehydrogenase: hsd17b7.
2-Hydroxyestrone => 2-Methoxyestrone. 2-Hydroxyestrone + S-Adenosyl-L-methionine <=> 2-Methoxyestrone + S-Adenosyl-L-homocysteine (R04762, EC 2.1.1.6). Catalysed by catechol O-methyltransferase: comta (127962933), 127972296, comtb (128022294), 128018954, 128029108.
2-Methoxyestrone => 2-Methoxyestrone 3-glucuronide. 2-Methoxyestrone + UDP-glucuronate <=> 2-Methoxyestrone 3-glucuronide + UDP (R04353, EC 2.4.1.17). Catalysed by glucuronosyltransferase: ugt5e1, 127983785, 127965067, 127945932, ugt5f1, 127946746, ugt5d1, ugt2b6, 127948591, 127948593, 127958781, 127968247, 127968249, 127961342, ugt5g2, 128014293, 128014294, 128014523, 128022217, ugt5g1, 127990013, 127990069, 127990085, 128018871, 128019681.
Estrone => 16alpha-Hydroxyestrone. Estrone + H+ + Oxygen + NADPH <=> 16alpha-Hydroxyestrone + NADP+ + H2O (R02356, EC 1.14.14.1). Catalysed by cytochrome P450 family 3 subfamily A: 127951781, 127951782, 127949467, 127949468, 128018251.
Estrone => Estrone glucuronide. Estrone + UDP-glucuronate <=> Estrone glucuronide + UDP (R02358, EC 2.4.1.17). Catalysed by glucuronosyltransferase: ugt5e1, 127983785, 127965067, 127945932, ugt5f1, 127946746, ugt5d1, ugt2b6, 127948591, 127948593, 127958781, 127968247, 127968249, 127961342, ugt5g2, 128014293, 128014294, 128014523, 128022217, ugt5g1, 127990013, 127990069, 127990085, 128018871, 128019681.
Estradiol-17beta <=> Estrone. Estradiol-17beta + NADP+ <=> Estrone + NADPH + H+ (R02353, EC 1.1.1.62). Catalysed by 17beta-estradiol 17-dehydrogenase: hsd17b1; 17beta-estradiol 17-dehydrogenase / very-long-chain 3-oxoacyl-CoA reductase: 127962458, hsd20b2, 127947266, 128013701, 128017774, 128003818; 17beta-estradiol 17-dehydrogenase / 3alpha(17beta)-hydroxysteroid dehydrogenase (NAD+): 127947142, 128014370; 17beta-estradiol 17-dehydrogenase / 3alpha(17beta)-hydroxysteroid dehydrogenase (NAD+) / 3-oxoacyl-[acyl-carrier protein] reductase alpha subunit: hsd17b8; 17beta-estradiol 17-dehydrogenase / 3beta-hydroxysteroid 3-dehydrogenase: hsd17b7.
Estradiol-17beta => 2-Hydroxyestradiol. Estradiol-17beta + H+ + Oxygen + NADH <=> 2-Hydroxyestradiol + NAD+ + H2O (R03088, EC 1.14.14.1). Catalysed by cytochrome P450 family 1 subfamily B1: cyp1b1 (127970242), 128025950.
2-Hydroxyestradiol => 2-Methoxy-17beta-estradiol. 2-Hydroxyestradiol + S-Adenosyl-L-methionine <=> 2-Methoxy-17beta-estradiol + S-Adenosyl-L-homocysteine (R04764, EC 2.1.1.6). Catalysed by catechol O-methyltransferase: comta, 127972296, comtb, 128018954, 128029108.
2-Methoxy-17beta-estradiol => 2-Methoxy-estradiol-17beta 3-glucuronide. 2-Methoxy-17beta-estradiol + UDP-glucuronate <=> 2-Methoxy-estradiol-17beta 3-glucuronide + UDP (R04354, EC 2.4.1.17). Catalysed by glucuronosyltransferase: ugt5e1, 127983785, 127965067, 127945932, ugt5f1, 127946746, ugt5d1, ugt2b6, 127948591, 127948593, 127958781, 127968247, 127968249, 127961342, ugt5g2, 128014293, 128014294, 128014523, 128022217, ugt5g1, 127990013, 127990069, 127990085, 128018871, 128019681.
Estriol <=> 16alpha-Hydroxyestrone. Estriol + NAD+ <=> 16alpha-Hydroxyestrone + NADH + H+ (R04681, EC 1.1.1.62). Catalysed by 17beta-estradiol 17-dehydrogenase: hsd17b1; 17beta-estradiol 17-dehydrogenase / very-long-chain 3-oxoacyl-CoA reductase: 127962458, hsd20b2, 127947266, 128013701, 128017774, 128003818; 17beta-estradiol 17-dehydrogenase / 3alpha(17beta)-hydroxysteroid dehydrogenase (NAD+): 127947142, 128014370; 17beta-estradiol 17-dehydrogenase / 3alpha(17beta)-hydroxysteroid dehydrogenase (NAD+) / 3-oxoacyl-[acyl-carrier protein] reductase alpha subunit: hsd17b8; 17beta-estradiol 17-dehydrogenase / 3beta-hydroxysteroid 3-dehydrogenase: hsd17b7.
Estriol <=> 16alpha-Hydroxyestrone. Estriol + NADP+ <=> 16alpha-Hydroxyestrone + NADPH + H+ (R04682, EC 1.1.1.62). Catalysed by 17beta-estradiol 17-dehydrogenase: hsd17b1; 17beta-estradiol 17-dehydrogenase / very-long-chain 3-oxoacyl-CoA reductase: 127962458, hsd20b2, 127947266, 128013701, 128017774, 128003818; 17beta-estradiol 17-dehydrogenase / 3alpha(17beta)-hydroxysteroid dehydrogenase (NAD+): 127947142, 128014370; 17beta-estradiol 17-dehydrogenase / 3alpha(17beta)-hydroxysteroid dehydrogenase (NAD+) / 3-oxoacyl-[acyl-carrier protein] reductase alpha subunit: hsd17b8; 17beta-estradiol 17-dehydrogenase / 3beta-hydroxysteroid 3-dehydrogenase: hsd17b7.
Estriol => 16-Glucuronide-estriol. UDP-glucuronate + Estriol <=> UDP + 16-Glucuronide-estriol (R04683, EC 2.4.1.17). Catalysed by glucuronosyltransferase: ugt5e1, 127983785, 127965067, 127945932, ugt5f1, 127946746, ugt5d1, ugt2b6, 127948591, 127948593, 127958781, 127968247, 127968249, 127961342, ugt5g2, 128014293, 128014294, 128014523, 128022217, ugt5g1, 127990013, 127990069, 127990085, 128018871, 128019681.
Estradiol-17beta => 2-Hydroxyestradiol. Estradiol-17beta + H+ + Oxygen + NADPH <=> 2-Hydroxyestradiol + NADP+ + H2O (R03090, EC 1.14.14.1). Catalysed by cytochrome P450 family 1 subfamily B1: cyp1b1, 128025950.
Estradiol-17beta => Estradiol-17beta 3-glucuronide. Estradiol-17beta + UDP-glucuronate <=> Estradiol-17beta 3-glucuronide + UDP (R03091, EC 2.4.1.17). Catalysed by glucuronosyltransferase: ugt5e1, 127983785, 127965067, 127945932, ugt5f1, 127946746, ugt5d1, ugt2b6, 127948591, 127948593, 127958781, 127968247, 127968249, 127961342, ugt5g2, 128014293, 128014294, 128014523, 128022217, ugt5g1, 127990013, 127990069, 127990085, 128018871, 128019681.
Testosterone => Testosterone glucuronide. Testosterone + UDP-glucuronate <=> Testosterone glucuronide + UDP (R02502, EC 2.4.1.17). Catalysed by glucuronosyltransferase: ugt5e1, 127983785, 127965067, 127945932, ugt5f1, 127946746, ugt5d1, ugt2b6, 127948591, 127948593, 127958781, 127968247, 127968249, 127961342, ugt5g2, 128014293, 128014294, 128014523, 128022217, ugt5g1, 127990013, 127990069, 127990085, 128018871, 128019681.
Dehydroepiandrosterone <=> 16alpha-Hydroxydehydroepiandrosterone. Dehydroepiandrosterone + H+ + Oxygen + NADPH <=> 16alpha-Hydroxydehydroepiandrosterone + NADP+ + H2O (R03408, EC 1.14.14.1). Catalysed by cytochrome P450 family 3 subfamily A: 127951781, 127951782, 127949467, 127949468, 128018251.
16alpha-Hydroxydehydroepiandrosterone => 16alpha-Hydroxyandrost-4-ene-3,17-dione. 16alpha-Hydroxyandrost-4-ene-3,17-dione + H+ + NADH <=> 16alpha-Hydroxydehydroepiandrosterone + NAD+ (R04678, EC 1.1.1.145, 5.3.3.1). Catalysed by 3beta-hydroxy-Delta5-steroid dehydrogenase / steroid Delta-isomerase: 127965123, 128019700.
Dehydroepiandrosterone => 7alpha-Hydroxydehydroepiandrosterone. Dehydroepiandrosterone + Oxygen + [Reduced NADPH---hemoprotein reductase] <=> 7alpha-Hydroxydehydroepiandrosterone + [Oxidized NADPH---hemoprotein reductase] + H2O (R08961, EC 1.14.14.23). Catalysed by cholesterol 7alpha-monooxygenase: 127950474, 127961200, cyp7a1 (128027733).
Tetrahydrocorticosterone => 3alpha,21-Dihydroxy-5beta-pregnane-11,20-dione. Tetrahydrocorticosterone + NADP+ <=> 3alpha,21-Dihydroxy-5beta-pregnane-11,20-dione + NADPH + H+ (R04840, EC 1.1.1.146). Catalysed by corticosteroid 11-beta-dehydrogenase isozyme 1: 127943212, hsd11b1lb, hsd11b1la.

## Other genes on the map
dhrs11b.2 (127972186): dehydrogenase/reductase SDR family member 11-like isoform X1 [K22970; EC 1.1.1.62, 1.1.1.270]
dhrs11a (127958863): dehydrogenase/reductase SDR family member 11a [K22970; EC 1.1.1.62, 1.1.1.270]
128014885: dehydrogenase/reductase SDR family member 11-like [K22970; EC 1.1.1.62, 1.1.1.270]
128029356: dehydrogenase/reductase SDR family member 11-like isoform X1 [K22970; EC 1.1.1.62, 1.1.1.270]
128029358: dehydrogenase/reductase SDR family member 11-like [K22970; EC 1.1.1.62, 1.1.1.270]
128029359: dehydrogenase/reductase SDR family member 11-like [K22970; EC 1.1.1.62, 1.1.1.270]
128029360: dehydrogenase/reductase SDR family member 11-like [K22970; EC 1.1.1.62, 1.1.1.270]

## Compounds on the reference map, across all species
Cholesterol; Androstenedione; Progesterone; Estrone; Androsterone; Testosterone; 5alpha-Androstane-3,17-dione; Cortisol; Cortisone; Estradiol-17beta; 18-Hydroxycorticosterone; 17alpha-Hydroxyprogesterone; Dehydroepiandrosterone; Aldosterone; Pregnenolone; Corticosterone; 4-Methylpentanal; Estradiol-17alpha; Estrone 3-sulfate; 11-Deoxycorticosterone; 5alpha-Pregnane-3,20-dione; 11alpha-Hydroxyprogesterone; 5beta-Androstane-3,17-dione; Androstan-3alpha,17beta-diol; Dihydrotestosterone; 6beta-Hydroxy-17beta-estradiol; 20alpha-Hydroxy-4-pregnen-3-one; Androstenediol; Etiocholanolone; 17alpha,20alpha-Dihydroxypregn-4-en-3-one; Dehydroepiandrosterone sulfate; Testololactone; 17alpha-Hydroxypregnenolone; 16alpha-Hydroxydehydroepiandrosterone; 16alpha-Hydroxyandrost-4-ene-3,17-dione; Estriol; 11beta-Hydroxyandrost-4-ene-3,17-dione; Adrenosterone; 19-Hydroxyandrost-4-ene-3,17-dione; 7alpha-Hydroxytestosterone; 5beta-Dihydrotestosterone; 19-Hydroxytestosterone; 19-Oxotestosterone; 7alpha-Hydroxyandrost-4-ene-3,17-dione; 19-Oxoandrost-4-ene-3,17-dione; 2-Hydroxyestrone; 2-Methoxyestrone; 16alpha-Hydroxyestrone; 2-Hydroxyestradiol; 2-Methoxy-17beta-estradiol; 17alpha,21-Dihydroxy-5beta-pregnane-3,11,20-trione; Tetrahydrocortisone; Dihydrocortisol; Urocortisol; 11beta,21-Dihydroxy-3,20-oxo-5beta-pregnan-18-al; 3alpha,11beta,21-Trihydroxy-20-oxo-5beta-pregnan-18-al; 11beta,21-Dihydroxy-5beta-pregnane-3,20-dione; Tetrahydrocorticosterone; 21-Hydroxy-5beta-pregnane-3,11,20-trione; 3alpha,21-Dihydroxy-5beta-pregnane-11,20-dione; 5beta-Pregnane-3,20-dione; Pregnanolone; Cortolone; Cortol; 3alpha,20alpha,21-Trihydroxy-5beta-pregnan-11-one; Pregnanediol; 21-Hydroxypregnenolone; 17alpha,21-Dihydroxypregnenolone; 11-Deoxycortisol; 11beta,17alpha,21-Trihydroxypregnenolone; 11-Dehydrocorticosterone; 21-Deoxycortisol; 11beta-Hydroxyprogesterone; 17alpha,20alpha-Dihydroxycholesterol; 20alpha-Hydroxycholesterol; 20alpha,22beta-Dihydroxycholesterol; 22(R)-Hydroxycholesterol; Estradiol-17beta 3-glucuronide; 16-Glucuronide-estriol; Estradiol-17beta 3-sulfate; 2-Methoxyestrone 3-sulfate; 2-Methoxyestradiol-17beta 3-sulfate; 2-Methoxy-estradiol-17beta 3-glucuronide; 2-Methoxyestrone 3-glucuronide; Estrone glucuronide; Testosterone glucuronide; Androsterone glucuronide; Etiocholan-3alpha-ol-17-one 3-glucuronide; Allopregnanolone; Allotetrahydrodeoxycorticosterone; 7alpha-Hydroxypregnenolone; Aldosterone hemiacetal; 5alpha-Dihydrodeoxycorticosterone; 5alpha-Pregnan-20alpha-ol-3-one; 5alpha-Pregnane-3alpha,20alpha-diol; Cholesterol sulfate; 3beta-Hydroxypregn-5-en-20-one sulfate; 7alpha-Hydroxydehydroepiandrosterone; 11beta,17beta-Dihydroxy-4-androsten-3-one; 5alpha-Pregnan-17alpha-ol-3,20-dione; 5alpha-Pregnane-3alpha,17alpha-diol-20-one

## Modules complete in this genome
Steroid hormone biosynthesis, cholesterol => pregnenolone => progesterone (M00107)
C21-Steroid hormone biosynthesis, progesterone => cortisol/cortisone (M00109)
C19/C18-Steroid hormone biosynthesis, pregnenolone => androstenedione => estrone (M00110)
C19-Steroid hormone biosynthesis, pregnenolone => testosterone => dihydrotestosterone (M00976)

## Related pathways
Steroid biosynthesis
